Medtr8g468210 targets
Medicago truncatula, PlantRegMap

Method: promoter scan with the factor's binding motif, no further support

Genes with the motif in their promoter (424):
Medtr0012s0150, Medtr0186s0030, Medtr0311s0010, Medtr0611s0030, Medtr0732s0040, Medtr0912s0020, Medtr0939s0010, Medtr1g007160, Medtr1g011520, Medtr1g012430, Medtr1g012830, Medtr1g017270, Medtr1g021510, Medtr1g025290, Medtr1g026870, Medtr1g026880, Medtr1g030275, Medtr1g030710, Medtr1g031800, Medtr1g034450, Medtr1g036520, Medtr1g041105, Medtr1g041430, Medtr1g050382, Medtr1g054535,
Medtr1g054580, Medtr1g055035, Medtr1g059270, Medtr1g059670, Medtr1g062750, Medtr1g069625, Medtr1g071360, Medtr1g072580, Medtr1g073210, Medtr1g076570, Medtr1g077170, Medtr1g078260, Medtr1g079810, Medtr1g081270, Medtr1g082518, Medtr1g086300, Medtr1g086500, Medtr1g087740, Medtr1g089460, Medtr1g090820, Medtr1g095040, Medtr1g097910, Medtr1g098660, Medtr1g099400, Medtr1g102860,
Medtr1g104700, Medtr1g105710, Medtr1g108270, Medtr1g108640, Medtr1g112200, Medtr1g115550, Medtr2g006360, Medtr2g007690, Medtr2g007830, Medtr2g008410, Medtr2g009890, Medtr2g017620, Medtr2g017630, Medtr2g017805, Medtr2g021190, Medtr2g022300, Medtr2g027700, Medtr2g028790, Medtr2g031820, Medtr2g031830, Medtr2g033600, Medtr2g034090, Medtr2g035170, Medtr2g037200, Medtr2g038110,
Medtr2g039310, Medtr2g040960, Medtr2g040970, Medtr2g045380, Medtr2g047968, Medtr2g050030, Medtr2g054680, Medtr2g059220, Medtr2g063150, Medtr2g063720, Medtr2g064810, Medtr2g072240, Medtr2g076500, Medtr2g078550, Medtr2g078690, Medtr2g079120, Medtr2g083330, Medtr2g084245, Medtr2g084935, Medtr2g085005, Medtr2g085300, Medtr2g086283, Medtr2g087282, Medtr2g090020, Medtr2g090075,
Medtr2g093970, Medtr2g095420, Medtr2g098710, Medtr2g098720, Medtr2g098730, Medtr2g098780, Medtr2g098890, Medtr2g100000, Medtr2g100510, Medtr2g102243, Medtr2g103130, Medtr2g103313, Medtr2g104610, Medtr2g436050, Medtr2g436510, Medtr2g450710, Medtr3g009200, Medtr3g014880, Medtr3g018780, Medtr3g022850, Medtr3g025800, Medtr3g028240, Medtr3g045020, Medtr3g046350, Medtr3g048750,
Medtr3g049080, Medtr3g054360, Medtr3g054380, Medtr3g058780, Medtr3g067455, Medtr3g071695, Medtr3g072000, Medtr3g072190, Medtr3g072200, Medtr3g072260, Medtr3g073110, Medtr3g073660, Medtr3g074050, Medtr3g075450, Medtr3g077080, Medtr3g077460, Medtr3g078260, Medtr3g079790, Medtr3g080160, Medtr3g080470, Medtr3g081650, Medtr3g082485, Medtr3g084520, Medtr3g085210, Medtr3g088505,
Medtr3g088520, Medtr3g088960, Medtr3g090940, Medtr3g091820, Medtr3g092890, Medtr3g093970, Medtr3g096670, Medtr3g103240, Medtr3g107340, Medtr3g107393, Medtr3g107600, Medtr3g114260, Medtr3g415620, Medtr3g435550, Medtr3g462850, Medtr3g466750, Medtr3g479600, Medtr3g479620, Medtr4g007030, Medtr4g007400, Medtr4g007550, Medtr4g011010, Medtr4g014900, Medtr4g017530, Medtr4g020710,
Medtr4g021037, Medtr4g021490, Medtr4g021690, Medtr4g022480, Medtr4g022960, Medtr4g028260, Medtr4g028360, Medtr4g035845, Medtr4g036070, Medtr4g048170, Medtr4g051093, Medtr4g056520, Medtr4g057810, Medtr4g059760, Medtr4g063890, Medtr4g073420, Medtr4g074040, Medtr4g074180, Medtr4g077900, Medtr4g078310, Medtr4g079350, Medtr4g079745, Medtr4g080030, Medtr4g085730, Medtr4g086120,
Medtr4g093170, Medtr4g094458, Medtr4g094600, Medtr4g094742, Medtr4g094832, Medtr4g094880, Medtr4g095710, Medtr4g101460, Medtr4g101680, Medtr4g103810, Medtr4g103910, Medtr4g104370, Medtr4g105820, Medtr4g106990, Medtr4g107280, Medtr4g107820, Medtr4g108590, Medtr4g108640, Medtr4g112430, Medtr4g113710, Medtr4g114730, Medtr4g114870, Medtr4g116170, Medtr4g116520, Medtr4g116545,
Medtr4g116920, Medtr4g117720, Medtr4g117890, Medtr4g117980, Medtr4g118590, Medtr4g122750, Medtr4g123860, Medtr4g124930, Medtr4g126020, Medtr4g129580, Medtr4g134430, Medtr4g415350, Medtr4g428370, Medtr5g006030, Medtr5g007240, Medtr5g007245, Medtr5g007480, Medtr5g008575, Medtr5g008810, Medtr5g009170, Medtr5g010330, Medtr5g010440, Medtr5g012850, Medtr5g014390, Medtr5g016220,
Medtr5g016900, Medtr5g018365, Medtr5g020240, Medtr5g022830, Medtr5g025330, Medtr5g027440, Medtr5g028510, Medtr5g029770, Medtr5g032240, Medtr5g034550, Medtr5g036720, Medtr5g038045, Medtr5g039570, Medtr5g039900, Medtr5g042720, Medtr5g043750, Medtr5g045640, Medtr5g061805, Medtr5g062240, Medtr5g063560, Medtr5g064860, Medtr5g065790, Medtr5g070840, Medtr5g070960, Medtr5g071310,
Medtr5g071570, Medtr5g071670, Medtr5g071823, Medtr5g071850, Medtr5g072140, Medtr5g072250, Medtr5g072340, Medtr5g072840, Medtr5g074540, Medtr5g075200, Medtr5g079740, Medtr5g082190, Medtr5g086970, Medtr5g097310, Medtr5g430430, Medtr6g005640, Medtr6g007710, Medtr6g012520, Medtr6g013750, Medtr6g015355, Medtr6g015730, Medtr6g015770, Medtr6g016200, Medtr6g024180, Medtr6g033120,
Medtr6g033315, Medtr6g034880, Medtr6g034920, Medtr6g039260, Medtr6g046450, Medtr6g046480, Medtr6g046550, Medtr6g047450, Medtr6g047570, Medtr6g051380, Medtr6g060650, Medtr6g061630, Medtr6g065420, Medtr6g066230, Medtr6g071445, Medtr6g072510, Medtr6g072530, Medtr6g078380, Medtr6g078450, Medtr6g082260, Medtr6g084370, Medtr6g084760, Medtr6g087260, Medtr6g088280, Medtr6g088475,
Medtr6g093160, Medtr7g005830, Medtr7g005900, Medtr7g012080, Medtr7g013300, Medtr7g024990, Medtr7g025000, Medtr7g033100, Medtr7g033930, Medtr7g034020, Medtr7g037410, Medtr7g050405, Medtr7g056140, Medtr7g056567, Medtr7g059360, Medtr7g060680, Medtr7g068470, Medtr7g071940, Medtr7g072390, Medtr7g078770, Medtr7g081260, Medtr7g082810, Medtr7g083610, Medtr7g084680, Medtr7g087440,
Medtr7g088220, Medtr7g090410, Medtr7g092470, Medtr7g096510, Medtr7g097130, Medtr7g099750, Medtr7g103840, Medtr7g104300, Medtr7g111500, Medtr7g115190, Medtr7g116620, Medtr7g116960, Medtr7g116965, Medtr7g117970, Medtr7g117990, Medtr7g118220, Medtr7g118230, Medtr7g444870, Medtr7g451000, Medtr8g005010, Medtr8g006525, Medtr8g006950, Medtr8g007210, Medtr8g007340, Medtr8g008840,
Medtr8g008970, Medtr8g012745, Medtr8g013720, Medtr8g014860, Medtr8g016160, Medtr8g017080, Medtr8g017270, Medtr8g021130, Medtr8g030930, Medtr8g035790, Medtr8g038070, Medtr8g045400, Medtr8g056940, Medtr8g061360, Medtr8g061960, Medtr8g064730, Medtr8g066180, Medtr8g066700, Medtr8g066710, Medtr8g068050, Medtr8g070055, Medtr8g070095, Medtr8g070700, Medtr8g070800, Medtr8g072860,
Medtr8g075830, Medtr8g076080, Medtr8g077430, Medtr8g077440, Medtr8g077700, Medtr8g078460, Medtr8g079120, Medtr8g079355, Medtr8g080700, Medtr8g085630, Medtr8g087610, Medtr8g088900, Medtr8g099235, Medtr8g099240, Medtr8g099535, Medtr8g102230, Medtr8g103233, Medtr8g104870, Medtr8g105260, Medtr8g107370, Medtr8g445980, Medtr8g447270, Medtr8g461020, Medtr8g465150
